One subsystem of EMBL GEMs Brevundimonas aveniformis DSM 17977, a genome-scale metabolic model of Brevundimonas aveniformis DSM 17977: 38 reactions and 22 genes.
The model file names no subsystems; reactions are grouped by the subsystem or pathway that their identifiers have in BiGG, VMH, KEGG or MetaCyc, so a group may be only a fragment of its pathway.

1. Arsenate reductase, EC 1.20.4.1
   Arsenate + 2 Reduced glutathione -> Arsenite + Oxidized glutathione + H2O  (cytosol)
   Genes: WP_029086834.1

2. Calcium / sodium antiporter (1:1)
   Calcium [cytosol] + Sodium [periplasm] <-> Sodium [cytosol] + Calcium [periplasm]

3. Chloride transport out via proton antiport (2:1) (periplasm)
   H+ [cytosol] + 2 Chloride [periplasm] -> 2 Chloride [cytosol] + H+ [periplasm]

4. Cuprous Oxidase (Cu+1), EC 1.16.3
   4 Cu+ + 4 H+ + O2 -> 4 Cu2+ + 2 H2O  (periplasm)
   Genes: WP_029086782.1

5. Copper transport in via permease (no H+)
   Cu2+ [periplasm] -> Cu2+ [cytosol]

6. Copper (Cu+2) ABC transporter (periplasm), EC 3.6.3.4
   ATP [cytosol] + Cu2+ [cytosol] + H2O [cytosol] -> ADP [cytosol] + H+ [cytosol] + Phosphate [cytosol] + Cu2+ [periplasm]
   Genes: WP_035304611.1

7. Fe-enterobactin transport via ABC system (periplasm), EC 3.6.3.34
   ATP [cytosol] + H2O [cytosol] + Fe-enterobactin [periplasm] -> ADP [cytosol] + Fe-enterobactin [cytosol] + H+ [cytosol] + Phosphate [cytosol]

8. Fe-enterobactin reduction (Fe(III)-unloading)
   FADH2 + 2 Fe-enterobactin -> 2 Enterochelin + FAD + 2 Fe2+ + 2 H+  (cytosol)

9. Glycosyl transferase
   Enterochelin + UDPglucose -> H+ + UDP + Enterobactin monoglycosylated  (cytosol)

10. Glycosyl transferase
   UDPglucose + Enterobactin monoglycosylated -> H+ + UDP + Salmochelin-S4  (cytosol)

11. Iron (Fe+2) transport out via proton antiport (periplasm)
   Fe2+ [cytosol] + H+ [periplasm] -> H+ [cytosol] + Fe2+ [periplasm]
   Genes: WP_029086365.1

12. Iron (II) transport via ABC system (periplasm)
   ATP [cytosol] + H2O [cytosol] + Fe2+ [periplasm] -> ADP [cytosol] + Fe2+ [cytosol] + H+ [cytosol] + Phosphate [cytosol]
   Genes: WP_051257177.1

13. Ferroxidase, EC 1.16.3.1
   4 Fe2+ + 4 H+ + O2 -> 4 Fe3+ + 2 H2O  (periplasm)
   Genes: WP_029086782.1

14. Iron (III) transport via ABC system (periplasm to cytoplasm), EC 3.6.3.30
   ATP [cytosol] + H2O [cytosol] + Fe3+ [periplasm] -> ADP [cytosol] + Fe3+ [cytosol] + H+ [cytosol] + Phosphate [cytosol]
   Genes: WP_029087082.1 and WP_035304012.1 and WP_035304015.1

15. Magnesium (+2) transport in via diffusion
   Magnesium [periplasm] -> Magnesium [cytosol]
   Genes: WP_029086256.1

16. Magnesium (Mg+2) ABC transporter (ubtake, periplasm), EC 3.6.3.2
   ATP [cytosol] + H2O [cytosol] + Magnesium [periplasm] -> ADP [cytosol] + H+ [cytosol] + Magnesium [cytosol] + Phosphate [cytosol]
   Genes: WP_084169135.1

17. Molybdate transport via ABC system (periplasm), EC 3.6.3.29
   ATP [cytosol] + H2O [cytosol] + Molybdate [periplasm] -> ADP [cytosol] + H+ [cytosol] + Molybdate [cytosol] + Phosphate [cytosol]
   Genes: WP_029085808.1 and WP_029085809.1 and WP_084169083.1

18. Sodium proton antiporter (H:NA is 2) (periplasm)
   Sodium [cytosol] + 2 H+ [periplasm] -> 2 H+ [cytosol] + Sodium [periplasm]
   Genes: WP_051257276.1

19. Sodium transport out via proton antiport (cytoplasm to periplasm)
   Sodium [cytosol] + H+ [periplasm] -> H+ [cytosol] + Sodium [periplasm]
   Genes: WP_029086136.1 or WP_035303565.1

20. Ammonia reversible transport (periplasm)
   Ammonium [periplasm] <-> Ammonium [cytosol]
   Genes: none (spontaneous)

21. Nitrate transport in via nitrite antiport (periplasm)
   Nitrite [cytosol] + Nitrate [periplasm] -> Nitrate [cytosol] + Nitrite [periplasm]
   Genes: WP_051257025.1

22. O2 transport via diffusion (periplasm)
   O2 [periplasm] <-> O2 [cytosol]
   Genes: none (spontaneous)

23. Phosphate reversible transport via symport (periplasm)
   H+ [periplasm] + Phosphate [periplasm] <-> H+ [cytosol] + Phosphate [cytosol]
   Genes: WP_029087372.1

24. Salmochelin S4 Fe III transport via ABC system periplasm
   ATP [cytosol] + H2O [cytosol] + Salmochelin-S4-Fe-III [periplasm] -> ADP [cytosol] + H+ [cytosol] + Phosphate [cytosol] + Salmochelin-S4-Fe-III [cytosol]

25. Salmochelin S4 Fe III reduction Fe III unloading
   Reduced FMN + 2 Salmochelin-S4-Fe-III -> 2 Fe2+ + FMN + 2 H+ + 2 Salmochelin-S4  (cytosol)

26. Salmochelin S4 transport secretion periplasm
   H+ [periplasm] + Salmochelin-S4 [periplasm] -> H+ [cytosol] + Salmochelin-S4 [extracellular space]

27. Sulfate transport via ABC system (periplasm), EC 3.6.3.25
   ATP [cytosol] + H2O [cytosol] + Sulfate [periplasm] -> ADP [cytosol] + H+ [cytosol] + Phosphate [cytosol] + Sulfate [cytosol]
   Genes: WP_029085808.1 and WP_029085809.1 and WP_084169083.1

28. Zinc (Zn+2) transport out via proton antiport (periplasm)
   Zinc [cytosol] + H+ [periplasm] -> H+ [cytosol] + Zinc [periplasm]
   Genes: WP_029086365.1 or WP_035303454.1

29. Cadmium (Cd+2) transport out via proton antiport (periplasm)
   Cadmium [cytosol] + H+ [periplasm] -> H+ [cytosol] + Cadmium [periplasm]
   Genes: WP_029086365.1 or WP_035303454.1

30. Cadmium (+2) transport in via permease (no H+)
   Cadmium [periplasm] -> Cadmium [cytosol]

31. Cobalt (Co+2) transport out via proton antiport (periplasm)
   Co2+ [cytosol] + H+ [periplasm] -> H+ [cytosol] + Co2+ [periplasm]
   Genes: WP_029086365.1 or WP_035303454.1

32. Cobalt transport in via permease (no H+)
   Co2+ [periplasm] -> Co2+ [cytosol]
   Genes: WP_029086256.1

33. Potassium transport in via proton symport (periplasm)
   H+ [periplasm] + Potassium [periplasm] -> H+ [cytosol] + Potassium [cytosol]
   Genes: WP_029086665.1

34. Potassium transport out via proton antiport (periplasm)
   Potassium [cytosol] + H+ [periplasm] -> H+ [cytosol] + Potassium [periplasm]
   Genes: WP_029086711.1 or WP_035303565.1 or WP_051257390.1

35. Manganese (Mn+2) transport out via proton antiport (periplasm)
   Mn2+ [cytosol] + H+ [periplasm] -> H+ [cytosol] + Mn2+ [periplasm]
   Genes: WP_029086365.1 or WP_035303454.1

36. Manganese transport in via permease (no H+)
   Mn2+ [periplasm] -> Mn2+ [cytosol]

37. Nickle (Ni+2) transport out via proton antiport (periplasm)
   Nickel [cytosol] + H+ [periplasm] -> H+ [cytosol] + Nickel [periplasm]
   Genes: WP_029086365.1 or WP_035303454.1

38. Nickel (+2) transport in via permease (no H+)
   Nickel [periplasm] -> Nickel [cytosol]
   Genes: WP_029086256.1

Subsystem: Inorganic Ion Transport and Metabolism